Path2Models BMID000000140213: Butirosin and neomycin biosynthesis
Organism: Brucella pinnipedialis (strain NCTC 12890 / BCCN 94-73 / B2/94)
1 reaction and 1 gene.
The model assigns no subsystems; reactions are grouped by the KEGG pathway of their KEGG reaction, so a group may be only a fragment of its pathway. Arrows are two-way because the pipeline did not curate directions.

1. ATP:D-glucose 6-phosphotransferase (MNXR2720_i), EC 2.7.1.1, 2.7.1.2
   H(+) + beta-D-glucose 6-phosphate(2-) + ADP <-> ATP + D-glucopyranose  (intracellular)
   Genes: BPI_II1105